Pathway: Cationic antimicrobial peptide (CAMP) resistance - Providencia zhijiangensis
KEGG pathway pzj01503
Organism: Providencia zhijiangensis (Prokaryotes > Bacteria > Enterobacteria > Providencia)
The steps and any description are KEGG's general ones. This genome's genes are matched to them by orthology.
Only part of this genome's gene assignments is listed here.
Class: Human Diseases > Drug resistance: antimicrobial

Cationic antimicrobial peptides (CAMPs) play an important role in host defense against microbial infection and are key components of the innate immune response. These are found among all classes of life ranging from prokaryotes to humans. In addition to the natural peptides, thousands of synthetic variants have been produced. CAMPs weaken the integrity of the bacterial inner and outer membranes and subsequently kill bacterial cells. On the other hand, bacteria have developed a number of mechanisms against CAMPs. These resistance mechanisms include decreased affinity to CAMPs by substitution of anionic cell surface constituents with cationic molecules; biosynthesis and crosslinking of cell envelope components; external trapping mechanisms that bind or neutralize the CAMPs by direct secretion of proteins, or the release of CAMPs binding molecules from the host cell surface; membrane efflux pumps; and production of peptidases.

[Interactions and regulation (reference wiring, genes placed by orthology)]
C18G peptide activates phoQ.
phoQ activates phoP.
phoP induces expression of pagP, arnB, arnC, arnD, arnT and arnE.
sapA binds sapB.
sapD binds sapB.
sapF binds sapC.
lpxA activates KDO2-lipid A.

[Genes]
lpxA (QS795_013650): UDP-N-acetylglucosamine acyltransferase [K00677; EC 2.3.1.129]
amiC (QS795_013825): N-acetylmuramoyl-L-alanine amidase [K01448; EC 3.5.1.28]
amiB (QS795_016095): N-acetylmuramoyl-L-alanine amidase [K01448; EC 3.5.1.28]
dsbA (QS795_001350): protein dithiol oxidoreductase (disulfide-forming) [K03673; EC 1.8.4.15]
ppiA (QS795_001365): peptidyl-prolyl cis-trans isomerase A (cyclophilin A) [K03767; EC 5.2.1.8]
arnT (QS795_001970): 4-amino-4-deoxy-L-arabinose transferase [K07264; EC 2.4.2.43]
arnT (QS795_006965): 4-amino-4-deoxy-L-arabinose transferase [K07264; EC 2.4.2.43]
phoQ (QS795_009875): two-component system, OmpR family, sensor histidine kinase PhoQ [K07637; EC 2.7.13.3]
cpxA (QS795_017025): two-component system, OmpR family, sensor histidine kinase CpxA [K07640; EC 2.7.13.3]
phoP (QS795_009870): two-component system, OmpR family, response regulator PhoP [K07660]
arnB (QS795_006945): UDP-4-amino-4-deoxy-L-arabinose-oxoglutarate aminotransferase [K07806; EC 2.6.1.87]
arnC (QS795_006950): undecaprenyl-phosphate 4-deoxy-4-formamido-L-arabinose transferase [K10012; EC 2.4.2.53]
tolC (QS795_014010): outer membrane protein [K12340]
arnE (QS795_006970): undecaprenyl phosphate-alpha-L-ara4N flippase subunit ArnE [K12962]
pagP (QS795_009725): lipid IVA palmitoyltransferase [K12973; EC 2.3.1.251]
arnD (QS795_006960): undecaprenyl phosphate-alpha-L-ara4FN deformylase [K13014; EC 3.5.1.-]
sapA (QS795_007215): cationic peptide transport system substrate-binding protein [K19226]
sapB (QS795_007210): cationic peptide transport system permease protein [K19227]
sapC (QS795_007205): cationic peptide transport system permease protein [K19228]
sapD (QS795_007200): cationic peptide transport system ATP-binding protein [K19229]
sapF (QS795_007195): cationic peptide transport system ATP-binding protein [K19230]
QS795_007065: L,D-transpeptidase family protein [K19236]
